Pathway: DNA replication - Cryptomeria japonica (Japanese cedar)
KEGG pathway cjf03030
Organism: Cryptomeria japonica (Japanese cedar) (Eukaryotes > Plants > other Seed plants > Cypress family)
The steps and any description are KEGG's general ones. This genome's genes are matched to them by orthology.
Class: Genetic Information Processing > Replication and repair

## Genes
* 131046945: DNA replication licensing factor MCM5 [K02209; EC 5.6.2.3]
* 131064547: DNA replication licensing factor MCM7 [K02210; EC 5.6.2.3]
* 131073802: DNA replication licensing factor MCM4 [K02212; EC 5.6.2.3]
* 131033963: DNA polymerase alpha subunit A [K02320; EC 2.7.7.7]
* 131055078: DNA polymerase alpha subunit B [K02321]
* 131075939: DNA polymerase epsilon subunit 1 [K02324; EC 2.7.7.7]
* 131067679: DNA polymerase epsilon subunit 2 [K02325; EC 2.7.7.7]
* 131073618: DNA polymerase epsilon subunit 3 [K02326; EC 2.7.7.7]
* 131028939: DNA polymerase delta subunit 1 [K02327; EC 2.7.7.7]
* 131048411: DNA polymerase delta subunit 2 [K02328]
* 131066095: DNA polymerase I [K02335; EC 2.7.7.7]
* 131041178: DNA replication licensing factor MCM2 [K02540; EC 5.6.2.3]
* 131044728: DNA replication licensing factor MCM3 [K02541; EC 5.6.2.3]
* 131070269: DNA replication licensing factor MCM6 [K02542; EC 5.6.2.3]
* 131037208: DNA primase large subunit [K02685]
* 131050927: single-strand DNA-binding protein [K03111]
* 131068522: DNA polymerase delta subunit 3 [K03504]
* 131027079: replication protein A 70 kDa DNA-binding subunit A [K07466]
* 131028205: replication protein A 70 kDa DNA-binding subunit C-like [K07466]
* 131033342: replication protein A 70 kDa DNA-binding subunit C-like [K07466]
* 131037203: replication protein A 70 kDa DNA-binding subunit A-like [K07466]
* 131039313: replication protein A 70 kDa DNA-binding subunit C-like [K07466]
* 131039782: replication protein A 70 kDa DNA-binding subunit A-like [K07466]
* 131042543: replication protein A 70 kDa DNA-binding subunit A-like [K07466]
* 131043015: replication protein A 70 kDa DNA-binding subunit E-like [K07466]
* 131045843: replication protein A 70 kDa DNA-binding subunit E-like [K07466]
* 131046182: replication protein A 70 kDa DNA-binding subunit A-like [K07466]
* 131046420: replication protein A 70 kDa DNA-binding subunit C-like [K07466]
* 131047360: replication protein A 70 kDa DNA-binding subunit A-like [K07466]
* 131049100: replication protein A 70 kDa DNA-binding subunit E-like [K07466]
* 131049771: replication protein A 70 kDa DNA-binding subunit A-like [K07466]
* 131050257: replication protein A 70 kDa DNA-binding subunit A-like [K07466]
* 131055170: replication protein A 70 kDa DNA-binding subunit A-like [K07466]
* 131061163: replication protein A 70 kDa DNA-binding subunit A-like [K07466]
* 131062965: replication protein A 70 kDa DNA-binding subunit A-like [K07466]
* 131067128: replication protein A 70 kDa DNA-binding subunit A-like [K07466]
* 131067168: replication protein A 70 kDa DNA-binding subunit C-like [K07466]
* 131067875: replication protein A 70 kDa DNA-binding subunit A-like [K07466]
* 131067877: replication protein A 70 kDa DNA-binding subunit A-like [K07466]
* 131068637: replication protein A 70 kDa DNA-binding subunit A-like [K07466]
* 131069550: replication protein A 70 kDa DNA-binding subunit A-like [K07466]
* 131073435: replication protein A 70 kDa DNA-binding subunit E-like [K07466]
* 131074976: replication protein A 70 kDa DNA-binding subunit A-like [K07466]
* 131075544: replication protein A 70 kDa DNA-binding subunit C-like [K07466]
* 131856593: replication protein A 70 kDa DNA-binding subunit A-like [K07466]
* 131857475: replication protein A 70 kDa DNA-binding subunit A-like [K07466]
* 131858772: replication protein A 70 kDa DNA-binding subunit A-like [K07466]
* 131859166: replication protein A 70 kDa DNA-binding subunit A-like [K07466]
* 131860185: replication protein A 70 kDa DNA-binding subunit A-like [K07466]
* 131860374: replication protein A 70 kDa DNA-binding subunit A-like [K07466]
* 131875130: replication protein A 70 kDa DNA-binding subunit A-like [K07466]
* 131875184: replication protein A 70 kDa DNA-binding subunit A-like [K07466]
* 131875257: replication protein A 70 kDa DNA-binding subunit A-like [K07466]
* 131875390: replication protein A 70 kDa DNA-binding subunit C-like [K07466]
* 131040743: replication factor A2 [K10739]
* 131032850: replication factor A3 [K10740]
* 131063256: DNA replication ATP-dependent helicase/nuclease Dna2 [K10742; EC 5.6.2.3, 3.1.-.-]
* 131068564: ribonuclease H2 subunit A [K10743; EC 3.1.26.4]
* 131033399: ribonuclease H2 subunit B [K10744]
* 131070887: ribonuclease H2 subunit C [K10745]
* 131073776: DNA ligase 1 [K10747; EC 6.5.1.1, 6.5.1.6, 6.5.1.7]
* 131046860: replication factor C subunit 3 [K10756]
* 131070906: replication factor C subunit 3 [K10756]
